Protein homeostasis > ubiquitin-proteasome system > ubiquitin-fold protein conjugation > ubiquitin conjugation (ubiquitylation) > ubiquitin-ligase E3 activities > RING-domain E3 ligase activities > RING-v-class E3 ligase
Populus trichocarpa, MapMan bin assignment (PLAZA 5.0)

Identifier: 19.2.2.1.4.3.4
Parent bin: Protein homeostasis > ubiquitin-proteasome system > ubiquitin-fold protein conjugation > ubiquitin conjugation (ubiquitylation) > ubiquitin-ligase E3 activities > RING-domain E3 ligase activities

Genes assigned to this bin (17):
- LOC7495647 (uncharacterized LOC7495647)
- LOC18101707 (uncharacterized LOC18101707)
- LOC7487361 (uncharacterized LOC7487361)
- Potri.010G014950
- LOC7491134 (uncharacterized LOC7491134)
- LOC7494619 (uncharacterized LOC7494619)
- LOC7455873 (uncharacterized LOC7455873)
- LOC7482871 (uncharacterized LOC7482871)
- LOC7491263 (uncharacterized LOC7491263)
- LOC7460453 (uncharacterized LOC7460453)
- LOC18099418 (uncharacterized LOC18099418)
- LOC7475543 (uncharacterized LOC7475543)
- LOC18102274 (uncharacterized LOC18102274)
- LOC7492938 (uncharacterized LOC7492938)
- LOC18100205 (uncharacterized LOC18100205)
- LOC7498170 (uncharacterized LOC7498170)
- LOC18104586 (uncharacterized LOC18104586)
